A KEGG organism pathway
Organism: Mixta calida (Prokaryotes > Bacteria > Enterobacteria > Mixta)
The steps and any description are KEGG's general ones. This genome's genes are matched to them by orthology.

[Reaction sequence 1]
Step 1: 5-Phospho-alpha-D-ribose 1-diphosphate <=> 1-(5-Phospho-D-ribosyl)-ATP. 1-(5-Phospho-D-ribosyl)-ATP + Diphosphate <=> ATP + 5-Phospho-alpha-D-ribose 1-diphosphate (R01071, EC 2.4.2.17). Catalysed by ATP phosphoribosyltransferase: C2E16_13580.
Step 2: 1-(5-Phospho-D-ribosyl)-ATP => Phosphoribosyl-AMP. 1-(5-Phospho-D-ribosyl)-ATP + H2O <=> Phosphoribosyl-AMP + Diphosphate (R04035, EC 3.6.1.31). Catalysed by phosphoribosyl-AMP cyclohydrolase / phosphoribosyl-ATP pyrophosphohydrolase: C2E16_13615.
Step 3: Phosphoribosyl-AMP => 5-(5-Phospho-D-ribosylaminoformimino)-1-(5-phosphoribosyl)-imidazole-4-carboxamide. Phosphoribosyl-AMP + H2O <=> 5-(5-Phospho-D-ribosylaminoformimino)-1-(5-phosphoribosyl)-imidazole-4-carboxamide (R04037, EC 3.5.4.19). Catalysed by phosphoribosyl-AMP cyclohydrolase / phosphoribosyl-ATP pyrophosphohydrolase: C2E16_13615.
Step 4: 5-(5-Phospho-D-ribosylaminoformimino)-1-(5-phosphoribosyl)-imidazole-4-carboxamide <=> N-(5'-Phospho-D-1'-ribulosylformimino)-5-amino-1-(5''-phospho-D-ribosyl)-4-imidazolecarboxamide (R04640, EC 5.3.1.16). Catalysed by phosphoribosylformimino-5-aminoimidazole carboxamide ribotide isomerase: hisA (C2E16_13605).
Step 5: N-(5'-Phospho-D-1'-ribulosylformimino)-5-amino-1-(5''-phospho-D-ribosyl)-4-imidazolecarboxamide => D-erythro-1-(Imidazol-4-yl)glycerol 3-phosphate. N-(5'-Phospho-D-1'-ribulosylformimino)-5-amino-1-(5''-phospho-D-ribosyl)-4-imidazolecarboxamide + L-Glutamine <=> D-erythro-1-(Imidazol-4-yl)glycerol 3-phosphate + 1-(5'-Phosphoribosyl)-5-amino-4-imidazolecarboxamide + L-Glutamate (R04558, EC 4.3.2.10). Catalysed by imidazole glycerol-phosphate synthase subunit HisF: hisF (C2E16_13610); imidazole glycerol-phosphate synthase subunit HisH: hisH (C2E16_13600).
Step 6: D-erythro-1-(Imidazol-4-yl)glycerol 3-phosphate => 3-(Imidazol-4-yl)-2-oxopropyl phosphate. D-erythro-1-(Imidazol-4-yl)glycerol 3-phosphate <=> 3-(Imidazol-4-yl)-2-oxopropyl phosphate + H2O (R03457, EC 4.2.1.19). Catalysed by imidazoleglycerol-phosphate dehydratase / histidinol-phosphatase: C2E16_13595.
Step 7: 3-(Imidazol-4-yl)-2-oxopropyl phosphate <=> L-Histidinol phosphate. L-Histidinol phosphate + 2-Oxoglutarate <=> 3-(Imidazol-4-yl)-2-oxopropyl phosphate + L-Glutamate (R03243, EC 2.6.1.9). Catalysed by histidinol-phosphate aminotransferase: C2E16_13590.
Step 8: L-Histidinol phosphate => L-Histidinol. L-Histidinol phosphate + H2O <=> L-Histidinol + Orthophosphate (R03013, EC 3.1.3.15). Catalysed by imidazoleglycerol-phosphate dehydratase / histidinol-phosphatase: C2E16_13595.
Step 9: L-Histidinol => L-Histidinal. L-Histidinol + NAD+ <=> L-Histidinal + NADH + H+ (R03012, EC 1.1.1.23). Catalysed by histidinol dehydrogenase: hisD (C2E16_13585).
Step 10: L-Histidinal => L-Histidine. L-Histidinal + H2O + NAD+ <=> L-Histidine + NADH + H+ (R01163, EC 1.1.1.23). Catalysed by histidinol dehydrogenase: hisD.

[Reaction sequence 2 (genes listed for only part of it)]
Step 1: L-Histidine => Urocanate. L-Histidine <=> Urocanate + Ammonia (R01168, EC 4.3.1.3). Catalysed by histidine ammonia-lyase: hutH (C2E16_12945).
Step 2: Urocanate => 4-Imidazolone-5-propanoate. 4-Imidazolone-5-propanoate <=> Urocanate + H2O (R02914, EC 4.2.1.49). Catalysed by urocanate hydratase: hutU (C2E16_12950).
Step 3: 4-Imidazolone-5-propanoate => N-Formimino-L-glutamate. 4-Imidazolone-5-propanoate + H2O <=> N-Formimino-L-glutamate (R02288, EC 3.5.2.7). Catalysed by imidazolonepropionase: C2E16_12965.
Step 4: N-Formimino-L-glutamate => N-Formyl-L-glutamate. Reaction R02286. No gene is listed for this step.
Step 5: N-Formyl-L-glutamate => L-Glutamate. Reaction R00525. No gene is listed for this step.
- Alternative to steps 4-5: N-Formimino-L-glutamate => L-Glutamate. N-Formimino-L-glutamate + H2O <=> L-Glutamate + Formamide (R02285, EC 3.5.3.8). Catalysed by formiminoglutamase: C2E16_12960.

Name of this pathway: Histidine metabolism - Mixta calida
KEGG pathway pcd00340
Class: Metabolism > Amino acid metabolism

[Modules complete in this genome]
- Histidine biosynthesis, PRPP => histidine (M00026)
- Histidine degradation, histidine => N-formiminoglutamate => glutamate (M00045)
